Target: ACTL7B
Organism: Homo sapiens
Evidence: text mining, prediction, high-throughput screens or automatic expansion of pathway diagrams; not curated as such by hand
Identifier: Q9Y614
Protein name: Actin-like protein 7B

Text-mined or predicted regulation:
- HIF1A (Hypoxia-inducible factor 1-alpha) regulates transcription of ACTL7B [HTRIdb, PAZAR, DoRothEA confidence D; PMID 19828020]
- Transcription factors without a cited paper, each regulates transcription of ACTL7B: CEBPA, CTCF, E2F1, EGR1, EPAS1, FOXA1, GATA2, GATA3, HNF4A, PRDM14, SOX2, STAT1, TAL1, TFAP2C, TP53 [PAZAR, DoRothEA confidence D]; ESR1 [JASPAR, PAZAR, DoRothEA confidence C]

Intercellular roles and location: intracellular